Nitrogen metabolism in Bombus bifarius

Class: Energy metabolism. Proteins placed by automatic annotation (unreviewed entries).

Member: glutamate synthase (NADH) (EC 1.4.1.14). Genes: LOC117208172 (A0A6P8LVC9)
  2 L-glutamate + NAD(+) = L-glutamine + 2-oxoglutarate + NADH + H(+) [RHEA:13753]
